evm.TU.supercontig_1141.2 targets
Carica papaya, PlantRegMap

Method: promoter motif matches that lie in conserved elements or pass the FunTFBS conservation filter

Targets with a functional binding site (FunTFBS) (2):
evm.TU.supercontig_17.95, evm.TU.supercontig_19.139

Targets with a motif in a conserved element (33):
evm.TU.supercontig_10.228 evm.TU.supercontig_1028.1 evm.TU.supercontig_1028.2 evm.TU.supercontig_124.37 evm.TU.supercontig_127.35 evm.TU.supercontig_151.52 evm.TU.supercontig_16.186 evm.TU.supercontig_180.1 evm.TU.supercontig_2.125 evm.TU.supercontig_2.169 evm.TU.supercontig_2.183 evm.TU.supercontig_245.15 evm.TU.supercontig_25.112 evm.TU.supercontig_26.249 evm.TU.supercontig_27.207 evm.TU.supercontig_27.237 evm.TU.supercontig_28.94 evm.TU.supercontig_3.135 evm.TU.supercontig_3.515 evm.TU.supercontig_4.64 evm.TU.supercontig_43.21 evm.TU.supercontig_438.5 evm.TU.supercontig_541.1 evm.TU.supercontig_55.76 evm.TU.supercontig_62.160
evm.TU.supercontig_66.12 evm.TU.supercontig_665.4 evm.TU.supercontig_72.5 evm.TU.supercontig_75.120 evm.TU.supercontig_80.15 evm.TU.supercontig_875.1 evm.TU.supercontig_92.50 evm.TU.supercontig_98.25
